EMBL GEMs Burkholderia ubonensis MSMB22: ATP-driven transport
Organism: Burkholderia ubonensis MSMB22
3 reactions and 9 genes.
The model file names no subsystems; reactions are grouped by the subsystem or pathway that their identifiers have in BiGG, VMH, KEGG or MetaCyc, so a group may be only a fragment of its pathway.

1. L-arginine transport via ABC system, EC 3.6.3.21
   ATP [cytosol] + H2O [cytosol] + L-Arginine [extracellular space] → ADP [cytosol] + L-Arginine [cytosol] + H+ [cytosol] + Phosphate [cytosol]
   Genes: WP_010091047.1 and WP_010091049.1 and WP_042586049.1 and WP_045564470.1

2. L-lysine transport via ABC system, EC 3.6.3.21
   ATP [cytosol] + H2O [cytosol] + L-Lysine [extracellular space] → ADP [cytosol] + H+ [cytosol] + L-Lysine [cytosol] + Phosphate [cytosol]
   Genes: WP_010091047.1 and WP_010091049.1 and WP_042586049.1 and WP_045564470.1

3. L-threonine transport via ABC system
   ATP [cytosol] + H2O [cytosol] + L-Threonine [extracellular space] → ADP [cytosol] + H+ [cytosol] + Phosphate [cytosol] + L-Threonine [cytosol]
   Genes: WP_010089867.1 and WP_010089870.1 and WP_042588433.1 and WP_042588434.1 and WP_042588572.1